Chorismate biosynthesis in Dechloromonas denitrificans

Class: Metabolic intermediate biosynthesis. Proteins placed by automatic annotation (unreviewed entries).

Sub-pathway: chorismate from D-erythrose 4-phosphate and phosphoenolpyruvate
Step 1 of 7: 3-deoxy-7-phosphoheptulonate synthase (EC 2.5.1.54). Genes: AT959_08550 (A0A133XIL3), AT959_00925 (A0A133XMY5)
  D-erythrose 4-phosphate + phosphoenolpyruvate + H2O = 7-phospho-2-dehydro-3-deoxy-D-arabino-heptonate + phosphate [RHEA:14717]
Step 2 of 7: 3-dehydroquinate synthase (EC 4.2.3.4). Genes: aroB (AT959_04180, A0A133XMX7)
  7-phospho-2-dehydro-3-deoxy-D-arabino-heptonate = 3-dehydroquinate + phosphate [RHEA:21968]
Step 3 of 7: 3-dehydroquinate dehydratase (EC 4.2.1.10). Genes: aroQ (AT959_18740, A0A133XE59)
  3-dehydroquinate = 3-dehydroshikimate + H2O [RHEA:21096]
Step 4 of 7: shikimate dehydrogenase (NADP(+)) (EC 1.1.1.25). Genes: aroE (AT959_16700, A0A133XF66)
  shikimate + NADP(+) = 3-dehydroshikimate + NADPH + H(+) [RHEA:17737]
Step 5 of 7: shikimate kinase (EC 2.7.1.71). Genes: aroK (AT959_04185, A0A133XMX4)
  shikimate + ATP = 3-phosphoshikimate + ADP + H(+) [RHEA:13121]
Step 6 of 7: 3-phosphoshikimate 1-carboxyvinyltransferase (EC 2.5.1.19). Genes: cmk (AT959_12300, A0A133XI30)
  3-phosphoshikimate + phosphoenolpyruvate = 5-O-(1-carboxyvinyl)-3-phosphoshikimate + phosphate [RHEA:21256]
Step 7 of 7: chorismate synthase (EC 4.2.3.5). Genes: aroC (AT959_13015, A0A133XH54)
  5-O-(1-carboxyvinyl)-3-phosphoshikimate = chorismate + phosphate [RHEA:21020]
